A KEGG organism pathway
Organism: Blautia sp. SC05B48 (Prokaryotes > Bacteria > Clostridia > Blautia)
Projected from a reference pathway through KEGG orthologs, so not all of it need apply to this organism.

Reactions
  L-Tyrosine <=> 3-(4-Hydroxyphenyl)pyruvate. L-Tyrosine + 2-Oxoglutarate <=> 3-(4-Hydroxyphenyl)pyruvate + L-Glutamate (R00734, EC 2.6.1.1, 2.6.1.9). Catalysed by histidinol-phosphate aminotransferase: EYS05_09150; aspartate aminotransferase: EYS05_08500.
  3,4-Dihydroxyphenylethyleneglycol <=> 3,4-Dihydroxymandelaldehyde. 3,4-Dihydroxyphenylethyleneglycol + NAD+ <=> 3,4-Dihydroxymandelaldehyde + NADH + H+ (R04880, EC 1.1.1.1). Catalysed by acetaldehyde dehydrogenase / alcohol dehydrogenase: adhE (EYS05_08505).

This pathway is Tyrosine metabolism - Blautia sp. SC05B48.
KEGG pathway blab00350
Class: Metabolism > Amino acid metabolism
